EMBL GEMs Aequorivita sublithincola DSM 14238: Aromatic Compound degradation
Organism: Aequorivita sublithincola DSM 14238
9 reactions and 1 gene.
The model file names no subsystems; reactions are grouped by the subsystem or pathway that their identifiers have in BiGG, VMH, KEGG or MetaCyc, so a group may be only a fragment of its pathway.

1. Benzylsuccinyl-CoA dehydrogenase (BZSCD)
   FADH2 + E-Phenylitaconyl-CoA => FAD + Benzylsuccinyl-CoA  (cytosol)

2. Benzylsuccinate CoA-transferase (BZSCT), EC 2.8.3.15
   Succinyl-CoA + Benzylsuccinate <=> Succinate + Benzylsuccinyl-CoA  (cytosol)

3. Succinyl:benzoate CoA transferase (SUCBZT1)
   4 H+ + Succinyl-CoA + Benzoate <=> Succinate + Benzoyl-CoA  (cytosol)
   Genes: WP_014780921.1

4. Benzoylsuccinyl-CoA thiolase (BSCT)
   CoA + 4 H+ + O-Succinylbenzoyl-CoA <=> Succinyl-CoA + Benzoyl-CoA  (cytosol)

5. Succinyl:4-hydroxybenzoate CoA transferase (SUCBZT2)
   4-Hydroxybenzoate + Succinyl-CoA <=> Succinate + 4 hydroxybenoyl CoA  (cytosol)
   Genes: WP_014780921.1

6. 4-hydroxybenzoylCoA reducatse (4HBZR)
   6 H+ + 4 hydroxybenoyl CoA + Ferredoxin (reduced form 4:2) => H2O + Benzoyl-CoA + Ferredoxin (oxidized form 4:2)  (cytosol)

7. Benzylsuccinate synthase (BZSS), EC 4.1.99.11
   Fumarate + Toluene <=> Benzylsuccinate  (cytosol)

8. Phenylitaconyl-CoA hydratase (PICH), EC 4.2.1.-
   H2O + E-Phenylitaconyl-CoA <=> (Hydroxymethylphenyl)succinyl-CoA  (cytosol)

9. 2-[hydroxy(phenyl)methyl]-succinyl-CoA dehydrogenase (HMPSCD)
   NAD+ + (Hydroxymethylphenyl)succinyl-CoA <=> H+ + NADH + O-Succinylbenzoyl-CoA  (cytosol)